Organism: Rattus norvegicus (translated from human by orthology)

Regulation collected from pathway and interaction resources:
A0A0G2JSI8 regulates transcription of [this gene product] [HTRIdb; PMID 20610535]

Target: A6IW78
Identifier: A6IW78